Cytoskeleton organisation > nuclear dynamics
Capsicum annuum, MapMan bin assignment (PLAZA 5.0)

Identifier: 20.4
Parent bin: Cytoskeleton organisation
Child terms with annotated genes: Cytoskeleton organisation > nuclear dynamics > nuclear envelope to cytoskeleton bridging (1); Cytoskeleton organisation > nuclear dynamics > nuclear movement (6); Cytoskeleton organisation > nuclear dynamics > nuclear shape determination (8)

Cytoskeleton organisation > nuclear dynamics > nuclear envelope to cytoskeleton bridging (1):
CAN.G317.13

Cytoskeleton organisation > nuclear dynamics > nuclear movement (6):
CAN.G134.41, CAN.G182.5, CAN.G481.43, CAN.G492.58, CAN.G623.75, CAN.G93.45

Cytoskeleton organisation > nuclear dynamics > nuclear shape determination (8):
CAN.G153.19, CAN.G43.9, CAN.G567.10, CAN.G497.7, CAN.G1343.20, CAN.G1433.1, CAN.G1248.24, CAN.G673.14
